L-histidine degradation into L-glutamate in Strigops habroptila

Class: Amino-acid degradation. Proteins placed by automatic annotation (unreviewed entries).

Sub-pathway: N-formimidoyl-L-glutamate from L-histidine
Step 1 of 3: histidine ammonia-lyase (EC 4.3.1.3). Genes: HAL (A0A672UD58)
  L-histidine = trans-urocanate + NH4(+) [RHEA:21232]
Step 2 of 3: urocanate hydratase (EC 4.2.1.49). Genes: UROC1 (A0A672V2S1)
  4-imidazolone-5-propanoate = trans-urocanate + H2O [RHEA:13101]
Step 3 of 3: imidazolonepropionase (EC 3.5.2.7). Genes: AMDHD1 (A0A672UC58)
  4-imidazolone-5-propanoate + H2O = N-formimidoyl-L-glutamate [RHEA:23660]

Not placed at a step:
Other members. Genes: FTCD (A0A672VFP7)
